1-deoxy-D-xylulose 5-phosphate biosynthesis in Actinotalea ferrariae CF5-4

Class: Metabolic intermediate biosynthesis. Proteins placed by automatic annotation (unreviewed entries).

Sub-pathway: 1-deoxy-D-xylulose 5-phosphate from D-glyceraldehyde 3-phosphate and pyruvate
Step 1 of 1: 1-deoxy-D-xylulose-5-phosphate synthase (EC 2.2.1.7). Genes: dxs (N866_03080, A0A021VVH5)
  D-glyceraldehyde 3-phosphate + pyruvate + H(+) = 1-deoxy-D-xylulose 5-phosphate + CO2 [RHEA:12605]
